Metabolic network rhea_NEIMB of Neisseria meningitidis serogroup B (strain ATCC BAA-335 / MC58): one group of reactions.

- sirohydrochlorin ferrochelatase: siroheme + 2 H(+) <=> Fe(2+) + sirohydrochlorin [generic compartment 1]. Genes:  , 

Group: Lyases: other lyases (EC 4.99)
